1-deoxy-D-xylulose 5-phosphate biosynthesis in Paraburkholderia acidisoli

Class: Metabolic intermediate biosynthesis. Proteins placed by automatic annotation (unreviewed entries).

Sub-pathway: 1-deoxy-D-xylulose 5-phosphate from D-glyceraldehyde 3-phosphate and pyruvate
Step 1 of 1: 1-deoxy-D-xylulose-5-phosphate synthase (EC 2.2.1.7). Genes: dxs (FAZ98_17810, A0A7Z2GL03)
  D-glyceraldehyde 3-phosphate + pyruvate + H(+) = 1-deoxy-D-xylulose 5-phosphate + CO2 [RHEA:12605]
